Pyrimidine metabolism in Eikenella longinqua
Subsystem of 1795827.3 (emmamglass/ProbioticsAndWomensHealth), a genome-scale metabolic model of Eikenella longinqua. It holds 43 reactions and 36 genes.
The model file names no subsystems; reactions are grouped by the subsystem or pathway that their identifiers have in BiGG, VMH, KEGG or MetaCyc, so a group may be only a fragment of its pathway.
Identifiers like eex:EZJ17_08860 are KEGG genes, often of other species, which seem to stand in for this genome's matching genes.

- Orotidylic acid + PPi + H+ <=> Orotate + PRPP in the cytosol. OPRT (EC 2.4.2.10), encoded by eex:EZJ17_08860.
- Uracil + PRPP => UMP + PPi + H+ in the cytosol. UMP diphosphorylase (EC 2.4.2.9), encoded by eex:EZJ17_05110.
- H2O + UMP => Uridine + Phosphate in the cytosol. Rxnqt-4150 (EC 3.1.3.5), encoded by nsi:A6J88_08215 or ecor:SAMEA4412678_1028 or bih:BIP78_1623.
- H2O + H+ + Cytidine <=> NH3 + Uridine in the cytosol. Cytidine Deaminase (EC 3.5.4.5), encoded by dau:Daud_2046.
- ATP + H+ + UMP <=> UDP + ADP in the cytosol. Ump Kinase (EC 2.7.4.14, 2.7.4.22, 2.7.4.4), encoded by eex:EZJ17_02500 or ecor:SAMEA4412678_0192.
- UppppU + H2O => UTP + H+ + UMP in the cytosol. P1,P4-Bis(5'-Uridyl)-Tetraphosphate Uridylohydrolase (EC 3.6.1.17), encoded by ttn:TTX_1445.
- ATP + UDP <=> ADP + UTP in the cytosol. ATP:UDP phosphotransferase (EC 2.7.4.6), encoded by eex:EZJ17_08900.
- H2O + CTP + H+ <=> NH3 + UTP in the cytosol. CTP aminohydrolase (EC 3.5.4.13), encoded by ecor:SAMEA4412678_1240.
- H2O + ATP + L-Glutamine + UTP => ADP + Phosphate + L-Glutamate + CTP + 2 H+ in the cytosol. CTP synthase (EC 6.3.4.2), encoded by hhm:BN341_18130 or eex:EZJ17_06660.
- ATP + CDP <=> ADP + CTP in the cytosol. ATP:CDP phosphotransferase (EC 2.7.4.6), encoded by eex:EZJ17_08900.
- CTP + H2O => PPi + CMP + 2 H+ in the cytosol. Ctp Diphosphohydrolase (Diphosphate-Forming) (EC 3.6.1.-, 3.6.1.65, 3.6.1.8), encoded by dja:HY57_07955.
- ATP + NH3 + UTP => ADP + Phosphate + CTP + 2 H+ in the cytosol. Utp:Ammonia Ligase (Adp-Forming) (EC 6.3.4.2), encoded by hhm:BN341_18130 or eex:EZJ17_06660.
- H2O + UTP => PPi + 2 H+ + UMP in the cytosol. Uridine triphosphate pyrophosphohydrolase (EC 3.6.1.19, 3.6.1.8), encoded by dja:HY57_07955.
- H2O + 2 ATP + L-Glutamine + H2CO3 => Carbamoylphosphate + 2 ADP + Phosphate + L-Glutamate + 2 H+ in the cytosol. CARBPSYN-RXN (EC 6.3.5.5), encoded by ecor:SAMEA4412678_1561 or nel:NELON_03630 or haxi:HAALTHF_04080n.
- L-Aspartate + Carbamoylphosphate => Phosphate + H+ + N-Carbamoyl-L-aspartate in the cytosol. ASPCARBTRANS-RXN (EC 2.1.3.2), encoded by ecor:SAMEA4412678_1121 or ecor:SAMEA4412678_1118.
- N-Carbamoyl-L-aspartate + H+ <=> S-Dihydroorotate + H2O in the cytosol. Dihydroorotase (EC 3.5.2.3), encoded by ecor:SAMEA4412678_1687.
- O2 + S-Dihydroorotate => H2O2 + Orotate in the cytosol. Dihydroorotate Dehydrogenase (Ambiguous) (EC 1.3.3.1, 1.3.98.1), encoded by ecor:SAMEA4412678_1339.
- dCMP + H2O => Deoxycytidine + Phosphate in the cytosol. 5'-Nucleotidase (Dcmp) (EC 3.1.3.-, 3.1.3.5), encoded by nsi:A6J88_08215 or ecor:SAMEA4412678_1028 or bih:BIP78_1623.
- H2O + H+ + Deoxycytidine <=> NH3 + Deoxyuridine in the cytosol. Deoxycytidine aminohydrolase (EC 3.5.4.14, 3.5.4.5), encoded by dau:Daud_2046.
- H2O + CMP => Cytidine + Phosphate in the cytosol. Cytidine-5'-Monophosphate Phosphohydrolase (EC 3.1.3.5, 3.1.3.91), encoded by nsi:A6J88_08215 or ecor:SAMEA4412678_1028 or bih:BIP78_1623.
- ATP + CMP + H+ <=> CDP + ADP in the cytosol. Cytidylate Kinase (EC 2.7.4.14, 2.7.4.25), encoded by eex:EZJ17_02500.
- CDP + trdrd <=> H2O + dCDP + trdox in the cytosol. 2'-Deoxycytidine diphosphate:oxidized-thioredoxin 2'-oxidoreductase (EC 1.17.4.1), encoded by nsf:FAH66_03925 or ecor:SAMEA4412678_2113.
- ATP + H+ + dCMP <=> dCDP + ADP in the cytosol. Cytidylate Kinase (EC 2.7.4.14, 2.7.4.25), encoded by eex:EZJ17_02500.
- ATP + dCDP <=> dCTP + ADP in the cytosol. Dcdp Phosphotransferase (EC 2.7.4.6), encoded by eex:EZJ17_08900.
- H2O + H+ + dCTP <=> NH3 + dUTP in the cytosol. Dctp Deaminase (EC 3.5.4.13), encoded by ecor:SAMEA4412678_1240.
- dUTP + H2O => PPi + 2 H+ + dUMP in the cytosol. Dutp Pyrophosphatase (EC 3.6.1.19, 3.6.1.23), encoded by gct:GC56T3_0826 or ecor:SAMEA4412678_1993 or ecor:SAMEA4412678_1741.
- 5-10-Methylenetetrahydrofolate + dUMP => dTMP + Dihydrofolate in the cytosol. 5,10-Methylenetetrahydrofolate:dUMP C-methyltransferase (EC 2.1.1.45), encoded by ecor:SAMEA4412678_0740.
- H2O + dTMP => Thymidine + Phosphate in the cytosol. 5'-nucleotidase (dTMP) (EC 3.1.3.35, 3.1.3.5), encoded by nsi:A6J88_08215 or ecor:SAMEA4412678_1028 or bih:BIP78_1623.
- ATP + H+ + dTMP <=> ADP + dTDP in the cytosol. Thymidylate Kinase (EC 2.7.4.12, 2.7.4.13, 2.7.4.9), encoded by ecor:SAMEA4412678_0005.
- dTDP + ATP <=> ADP + TTP in the cytosol. Dtdp Phosphotransferase (EC 2.7.4.6), encoded by eex:EZJ17_08900.
- H2O + dUMP => Deoxyuridine + Phosphate in the cytosol. 5'-Nucleotidase (Dump) (EC 3.1.3.5), encoded by nsi:A6J88_08215 or ecor:SAMEA4412678_1028 or bih:BIP78_1623.
- ATP + H+ + dUMP <=> ADP + dUDP in the cytosol. ATP:dUMP phosphotransferase (EC 2.7.4.4, 2.7.4.9), encoded by ecor:SAMEA4412678_0005.
- dUDP + ATP <=> ADP + dUTP in the cytosol. Dudp Phosphotransferase (EC 2.7.4.6), encoded by eex:EZJ17_08900.
- UDP + trdrd <=> H2O + dUDP + trdox in the cytosol. 2'-Deoxyuridine 5'-diphosphate:oxidized-thioredoxin (EC 1.17.4.1), encoded by nsf:FAH66_03925 or ecor:SAMEA4412678_2113.
- NADPH + H+ + trdox <=> NADP + trdrd in the cytosol. Thioredoxin Reductase (Nadph) (EC 1.6.4.5, 1.8.1.9), encoded by chy:CHY_0560 or sali:L593_11230 or ecor:SAMEA4412678_0657 or hdl:HALDL1_09755.
- 2'-Deoxy-5-hydroxymethylcytidine-5'-diphosphate + ATP <=> 2'-Deoxy-5-hydroxymethylcytidine-5'-triphosphate + ADP in the cytosol. Atp:2'-Deoxy-5-Hydroxymethylcytidine-5'-Diphosphate Phosphotransferase (EC 2.7.4.6), encoded by eex:EZJ17_08900.
- (2Z)-3-(carbamoylamino)prop-2-eneperoxoic acid + H2O <=> (2Z)-3-aminoprop-2-eneperoxoic acid + H+ + Carbamate in the cytosol. (Z)-3-ureidoacrylate-peracid amidohydrolase (EC 3.5.1.-, 3.5.1.110), encoded by kal:KALB_1146.
- (2Z)-3-(carbamoylamino)prop-2-enoate + H2O => (2Z)-3-aminoprop-2-enoate + H+ + Carbamate in the cytosol. Ureidoacrylate Amidohydrolase (EC 3.5.1.110), encoded by kal:KALB_1146.
- 5-Methylcytosine + H2O + H+ <=> Thymine + NH3 in the cytosol. 5-Methylcytosine aminohydrolase (EC 3.5.4.1), encoded by nma:NMA1129.
- Cytosine + H2O + H+ => NH3 + Uracil in the cytosol. Cytosine aminohydrolase (EC 3.5.4.1), encoded by nma:NMA1129.
- Hydracrylic acid + NADP <=> NADPH + H+ + 3-Oxopropanoate in the cytosol. 3-Hydroxypropionate:Nadp+ Oxidoreductase (EC 1.1.1.-, 1.1.1.298), encoded by ecor:SAMEA4412678_1326.
- H+ + Orotidylic acid => CO2 + UMP in the cytosol. ODCase (EC 4.1.1.23), encoded by ecor:SAMEA4412678_1512.
- H2O + UDP-glucose => 2 H+ + Glucose-1-phosphate + UMP in the cytosol. Udpglucose Pyrophosphohydrolase (EC 3.6.1.45, 3.6.1.8, 3.6.1.9), encoded by dja:HY57_07955.

Genes: eex:EZJ17_05110, eex:EZJ17_08860, ttn:TTX_1445, ecor:SAMEA4412678_0740, ecor:SAMEA4412678_1561, nel:NELON_03630, haxi:HAALTHF_04080n, ecor:SAMEA4412678_1687, nsi:A6J88_08215, ecor:SAMEA4412678_1028, bih:BIP78_1623, gct:GC56T3_0826, ecor:SAMEA4412678_1993, ecor:SAMEA4412678_1741, eex:EZJ17_02500, ecor:SAMEA4412678_0192, chy:CHY_0560, sali:L593_11230, ecor:SAMEA4412678_0657, hdl:HALDL1_09755, eex:EZJ17_08900, ecor:SAMEA4412678_1240, hhm:BN341_18130, eex:EZJ17_06660, ecor:SAMEA4412678_1121, ecor:SAMEA4412678_1118, kal:KALB_1146, nma:NMA1129, dau:Daud_2046, ecor:SAMEA4412678_0005, ecor:SAMEA4412678_1326, nsf:FAH66_03925, ecor:SAMEA4412678_2113, ecor:SAMEA4412678_1339, ecor:SAMEA4412678_1512, dja:HY57_07955